Organism: Eudromia elegans. Proteins placed by automatic annotation (unreviewed entries).

Sub-pathway: orotate from (S)-dihydroorotate (quinone route)
Step 1 of 1: dihydroorotate dehydrogenase (quinone) (EC 1.3.5.2). Genes: Dhodh (EUDELE_R08951, A0A7K7V354)
  (S)-dihydroorotate + a quinone = orotate + a quinol [RHEA:30187]

Sub-pathway: UMP from orotate
Step 2 of 2: orotidine-5'-phosphate decarboxylase (EC 4.1.1.23); orotate phosphoribosyltransferase (EC 2.4.2.10). Genes: Umps (EUDELE_R04922, A0A7K7VCW2)
  orotidine 5'-phosphate + H(+) = UMP + CO2 [RHEA:11596]
  orotidine 5'-phosphate + diphosphate = orotate + 5-phospho-alpha-D-ribose 1-diphosphate [RHEA:10380]

Pathway: UMP biosynthesis via de novo pathway (pyrimidine metabolism) in Eudromia elegans.
